FAD biosynthesis in Halcyon senegalensis

Class: Cofactor biosynthesis. Proteins placed by automatic annotation (unreviewed entries).

Sub-pathway: FAD from FMN
Step 1 of 1: FAD synthase (EC 2.7.7.2). Genes: Flad1 (HALSEN_R05014, A0A851ZDS9)
  FMN + ATP + H(+) = FAD + diphosphate [RHEA:17237]
